A KEGG organism pathway
Organism: Actinoalloteichus hoggarensis (Prokaryotes > Bacteria > Actinomycetota > Actinoalloteichus)
The steps and any description are KEGG's general ones. This genome's genes are matched to them by orthology.

Interactions and regulation (reference wiring, genes placed by orthology)
  penP group (penP, penPC, blaB, AHOG_13710 [penP]) inhibits beta-Lactam antibiotics.
  beta-Lactam antibiotics inhibits pbpB.

Genes
  ybbD2 (AHOG_01955): putative lipoprotein YbbD precursor [K01207; EC 3.2.1.52]
  ybbD1 (AHOG_01330): putative lipoprotein YbbD precursor [K01207; EC 3.2.1.52]
  penP (AHOG_17515): Beta-lactamase precursor [K17836; EC 3.5.2.6]
  penPC (AHOG_04020): Beta-lactamase 1 precursor [K17836; EC 3.5.2.6]
  blaB (AHOG_04030): Beta-lactamase regulatory protein BlaB [K17836; EC 3.5.2.6]
  AHOG_13710: hypothetical protein [K17836; EC 3.5.2.6]
  pbpB (AHOG_08990): Penicillin-binding protein PbpB [K03587; EC 3.4.16.4]

The pathway described above: beta-Lactam resistance - Actinoalloteichus hoggarensis
KEGG pathway ahg01501
Class: Human Diseases > Drug resistance: antimicrobial
